Lipoprotein biosynthesis (signal peptide cleavage) in Butyrivibrio proteoclasticus B316

Class: Protein modification. Proteins placed by automatic annotation (unreviewed entries).

Other members. Genes: lspA (bpr_I1475, E0RWB4)
